One subsystem of EMBL GEMs Afipia felis ATCC 53690, a genome-scale metabolic model of Afipia felis ATCC 53690: 26 reactions and 14 genes.
The model file names no subsystems; reactions are grouped by the subsystem or pathway that their identifiers have in BiGG, VMH, KEGG or MetaCyc, so a group may be only a fragment of its pathway.

reaction | equation | compartment | EC | gene rule | PMID
Acetoacetate transport via proton symport | Acetoacetate [extracellular space] + H+ [extracellular space] <=> Acetoacetate [cytosol] + H+ [cytosol] | several | - | - | -
Acetaldehyde reversible transport | Acetaldehyde [extracellular space] <=> Acetaldehyde [cytosol] | several | - | none (spontaneous) | -
Aspartate transport via proton symport (2 H) | L-Aspartate [extracellular space] + 2 H+ [extracellular space] => L-Aspartate [cytosol] + 2 H+ [cytosol] | several | - | WP_002716073.1 | -
Benzoate transport (diffusion) | Benzoate [extracellular space] <=> Benzoate [cytosol] | several | - | none (spontaneous) | -
CO2 transporter via diffusion | CO2 [extracellular space] <=> CO2 [cytosol] | several | - | none (spontaneous) | -
D lactate transport via proton symport | H+ [extracellular space] + D-Lactate [extracellular space] <=> H+ [cytosol] + D-Lactate [cytosol] | several | - | WP_002716779.1 or WP_002717111.1 | -
Deoxyribose transport via ABC system | ATP [cytosol] + H2O [cytosol] + Deoxyribose [extracellular space] => ADP [cytosol] + H+ [cytosol] + Phosphate [cytosol] + Deoxyribose [cytosol] | several | - | - | -
Ethanolamine transport via diffusion  extracellular | Ethanolamine [extracellular space] <=> Ethanolamine [cytosol] | several | - | - | -
Fumarate transport via proton symport (2 H) | Fumarate [extracellular space] + 2 H+ [extracellular space] => Fumarate [cytosol] + 2 H+ [cytosol] | several | - | WP_002716073.1 | -
D-glucose transport in via proton symport | D-Glucose [extracellular space] + H+ [extracellular space] => D-Glucose [cytosol] + H+ [cytosol] | several | - | WP_002716525.1 | -
Glycolate transport via proton symport, reversible | Glycolate [extracellular space] + H+ [extracellular space] <=> Glycolate [cytosol] + H+ [cytosol] | several | - | WP_002716779.1 or WP_002717111.1 | -
H2O transport via diffusion | H2O [extracellular space] <=> H2O [cytosol] | several | - | WP_002718721.1 (can also be spontaneous) | -
H2St | Hydrogen sulfide [extracellular space] <=> Hydrogen sulfide [cytosol] | several | - | none (spontaneous) | -
Potassium reversible transport  via proton symport | H+ [extracellular space] + Potassium [extracellular space] => H+ [cytosol] + Potassium [cytosol] | several | - | WP_002717273.1 | -
L lactate reversible transport via proton symport | H+ [extracellular space] + L-Lactate [extracellular space] <=> H+ [cytosol] + L-Lactate [cytosol] | several | - | WP_002716779.1 or WP_002717111.1 or WP_002717575.1 | -
Malate transport via proton symport (2 H) | 2 H+ [extracellular space] + L-Malate [extracellular space] => 2 H+ [cytosol] + L-Malate [cytosol] | several | - | WP_002716073.1 | -
Sodium proton antiporter  HNA is 11 | Sodium [cytosol] + H+ [extracellular space] => H+ [cytosol] + Sodium [extracellular space] | several | - | WP_002718158.1 or WP_002718192.1 or WP_002718273.1 | -
Ammonia reversible transport | Ammonium [extracellular space] <=> Ammonium [cytosol] | several | - | none (spontaneous) | -
NO transport (diffusion) | Nitric oxide [extracellular space] <=> Nitric oxide [cytosol] | several | - | - | -
O2 transport  diffusion | O2 [extracellular space] <=> O2 [cytosol] | several | - | none (spontaneous) | -
Phosphate reversible transport via symport | H+ [extracellular space] + Phosphate [extracellular space] <=> H+ [cytosol] + Phosphate [cytosol] | several | - | WP_002716230.1 | -
Pantothenate reversible transport via proton symport | H+ [extracellular space] + (R)-Pantothenate [extracellular space] <=> H+ [cytosol] + (R)-Pantothenate [cytosol] | several | - | WP_002718113.1 | -
L proline reversible transport via proton symport | H+ [extracellular space] + L-Proline [extracellular space] <=> H+ [cytosol] + L-Proline [cytosol] | several | - | WP_002717371.1 or WP_002718944.1 | -
Pyruvate transport in via proton symport | H+ [extracellular space] + Pyruvate [extracellular space] <=> H+ [cytosol] + Pyruvate [cytosol] | several | - | WP_002717575.1 | -
Succinate transport via proton symport (2 H) | 2 H+ [extracellular space] + Succinate [extracellular space] => 2 H+ [cytosol] + Succinate [cytosol] | several | - | WP_002716073.1 | -
Succinate transport via proton symport | H+ [extracellular space] + Succinate [extracellular space] <=> H+ [cytosol] + Succinate [cytosol] | several | - | - | -

Genes: WP_002716073.1, WP_002716779.1, WP_002717111.1, WP_002716525.1, WP_002718721.1, WP_002717273.1, WP_002717575.1, WP_002718158.1, WP_002718192.1, WP_002718273.1, WP_002716230.1, WP_002718113.1, WP_002717371.1, WP_002718944.1

Subsystem: Transport, extracellular